Organism: Sphingobium terrigena. Proteins placed by automatic annotation (unreviewed entries).

Other members. Genes: acpP (D0Z70_21910, A0A418YLQ7), acpP (D0Z70_17855, A0A418YNU0), acpP (D0Z70_04050, A0A418YVZ6)

Pathway: KDO(2)-lipid A biosynthesis (glycolipid biosynthesis) in Sphingobium terrigena.
